Regulon: MLOC_39554 targets
Species: Hordeum vulgare
Database: PlantRegMap
Method: promoter scan with the factor's binding motif, no further support

Genes with the motif in their promoter (310):
MLOC_13597 MLOC_13204 MLOC_56575 MLOC_78144 MLOC_63297 MLOC_73996 MLOC_52492 MLOC_47903 MLOC_60380 MLOC_81659 MLOC_61987 MLOC_71203 MLOC_66336 MLOC_11752 MLOC_15761 MLOC_68973 MLOC_40038 MLOC_76936 MLOC_16007 MLOC_17346 MLOC_53996 MLOC_81109 MLOC_2484 MLOC_34924 MLOC_4378
MLOC_29778 MLOC_56518 MLOC_24886 MLOC_68189 MLOC_52278 MLOC_10984 MLOC_58237 MLOC_51379 MLOC_22631 MLOC_60312 MLOC_26193 MLOC_10169 MLOC_13034 MLOC_58318 MLOC_58387 MLOC_44213 MLOC_21464 MLOC_75899 MLOC_70842 MLOC_64576 MLOC_13704 MLOC_74595 MLOC_56654 MLOC_24780 MLOC_70001
MLOC_67447 MLOC_77480 MLOC_38289 MLOC_75307 MLOC_68335 MLOC_60533 MLOC_29897 MLOC_7492 MLOC_69212 MLOC_7933 MLOC_65132 MLOC_54754 MLOC_4952 MLOC_6691 MLOC_36456 MLOC_10856 MLOC_61021 MLOC_37270 MLOC_55275 MLOC_10064 MLOC_62048 MLOC_54864 MLOC_74402 MLOC_72100 MLOC_39105
MLOC_52052 MLOC_2308 MLOC_62547 MLOC_64780 MLOC_80782 MLOC_10907 MLOC_4668 MLOC_37001 MLOC_52950 MLOC_2737 MLOC_22482 MLOC_53279 MLOC_34492 MLOC_57745 MLOC_70092 MLOC_52901 MLOC_17767 MLOC_15485 MLOC_54597 MLOC_5521 MLOC_39859 MLOC_68247 MLOC_10816 MLOC_2682 MLOC_81057
MLOC_72591 MLOC_38170 MLOC_18196 MLOC_12223 MLOC_59149 MLOC_14910 MLOC_68234 MLOC_25403 MLOC_53511 MLOC_38772 MLOC_21698 MLOC_26706 MLOC_81813 MLOC_67289 MLOC_63964 MLOC_9789 MLOC_78164 MLOC_34610 MLOC_76783 MLOC_71569 MLOC_66081 MLOC_13380 MLOC_73239 MLOC_78332 MLOC_5327
MLOC_79525 MLOC_10776 MLOC_34514 MLOC_73878 MLOC_4667 MLOC_5217 MLOC_76396 MLOC_78435 MLOC_63186 MLOC_36707 MLOC_50915 MLOC_72786 MLOC_61453 MLOC_72568 MLOC_54900 MLOC_51375 MLOC_4142 MLOC_74619 MLOC_39419 MLOC_50996 MLOC_79257 MLOC_11855 MLOC_37242 MLOC_50459 MLOC_9988
MLOC_78617 MLOC_80586 MLOC_69476 MLOC_70340 MLOC_61306 MLOC_58304 MLOC_63385 MLOC_16227 MLOC_64679 MLOC_57271 MLOC_26318 MLOC_61465 MLOC_26380 MLOC_62569 MLOC_75294 MLOC_57149 MLOC_15210 MLOC_18121 MLOC_80337 MLOC_64185 MLOC_70810 MLOC_63 MLOC_20951 MLOC_64277 MLOC_10922
MLOC_70576 MLOC_34417 MLOC_52434 MLOC_30192 MLOC_78414 MLOC_18031 MLOC_78641 MLOC_5000 MLOC_7234 MLOC_54119 MLOC_44991 MLOC_23297 MLOC_53721 MLOC_68873 MLOC_74158 MLOC_60212 MLOC_19468 MLOC_20448 MLOC_51062 MLOC_74270 MLOC_19734 MLOC_76162 MLOC_6206 MLOC_50119 MLOC_10278
MLOC_11650 MLOC_51098 MLOC_53555 MLOC_13367 MLOC_14978 MLOC_59323 MLOC_15621 MLOC_75525 MLOC_80089 MLOC_53542 MLOC_29587 MLOC_53922 MLOC_21551 MLOC_17791 MLOC_21273 MLOC_68023 MLOC_60869 MLOC_55265 MLOC_14208 MLOC_73103 MLOC_5839 MLOC_71129 MLOC_19923 MLOC_72158 MLOC_17384
MLOC_36404 MLOC_9849 MLOC_17043 MLOC_48791 MLOC_36640 MLOC_65477 MLOC_58983 MLOC_55153 MLOC_11306 MLOC_69262 MLOC_71682 MLOC_60385 MLOC_16046 MLOC_12202 MLOC_18718 MLOC_59078 MLOC_34594 MLOC_2781 MLOC_52276 MLOC_17699 MLOC_68757 MLOC_75925 MLOC_5175 MLOC_36945 MLOC_70097
MLOC_61996 MLOC_57254 MLOC_64305 MLOC_39121 MLOC_24553 MLOC_51613 MLOC_22278 MLOC_57724 MLOC_59604 MLOC_60394 MLOC_21009 MLOC_7972 MLOC_10704 MLOC_64451 MLOC_62261 MLOC_57925 MLOC_56997 MLOC_6863 MLOC_18079 MLOC_11028 MLOC_65039 MLOC_58690 MLOC_73209 MLOC_5100 MLOC_58258
MLOC_63462 MLOC_34745 MLOC_15577 MLOC_23616 MLOC_6294 MLOC_66430 MLOC_64226 MLOC_61455 MLOC_11268 MLOC_67305 MLOC_35349 MLOC_13565 MLOC_24526 MLOC_67366 MLOC_28842 MLOC_12824 MLOC_59150 MLOC_20786 MLOC_64658 MLOC_40499 MLOC_61720 MLOC_3594 MLOC_73290 MLOC_39273 MLOC_52044
MLOC_36692 MLOC_59171 MLOC_16473 MLOC_5746 MLOC_61145 MLOC_7601 MLOC_77129 MLOC_71855 MLOC_62258 MLOC_63976
